Pyridoxal 5'-phosphate biosynthesis in Streptomyces murinus

Class: Cofactor biosynthesis. Proteins placed by automatic annotation (unreviewed entries).

Member: pyridoxal 5'-phosphate synthase (glutamine hydrolyzing) (EC 4.3.3.6). Genes: pdxS (HDA42_001703, A0A7W3NL38)
  aldehydo-D-ribose 5-phosphate + D-glyceraldehyde 3-phosphate + L-glutamine = pyridoxal 5'-phosphate + L-glutamate + phosphate + 3 H2O + H(+) [RHEA:31507]
Member: pyridoxal 5'-phosphate synthase (glutamine hydrolyzing) (EC 4.3.3.6); glutaminase (EC 3.5.1.2). Genes: pdxT (HDA42_001702, A0A7W3NL47)
  aldehydo-D-ribose 5-phosphate + D-glyceraldehyde 3-phosphate + L-glutamine = pyridoxal 5'-phosphate + L-glutamate + phosphate + 3 H2O + H(+) [RHEA:31507]
  L-glutamine + H2O = L-glutamate + NH4(+) [RHEA:15889]
